Peptidoglycan biosynthesis in Anaerovirgula multivorans

Class: Cell wall biogenesis. Proteins placed by automatic annotation (unreviewed entries).

Member: D-alanine--D-alanine ligase (EC 6.3.2.4). Genes: ddl (SAMN05446037_102144, A0A239HDC5), ddl (SAMN05446037_10528, A0A239KSF5)
  2 D-alanine + ATP = D-alanyl-D-alanine + ADP + phosphate + H(+) [RHEA:11224]
Member: UDP-N-acetylmuramate dehydrogenase (EC 1.3.1.98). Genes: murB (SAMN05446037_10266, A0A239I896)
  UDP-N-acetyl-alpha-D-muramate + NADP(+) = UDP-N-acetyl-3-O-(1-carboxyvinyl)-alpha-D-glucosamine + NADPH + H(+) [RHEA:12248]
Member: glutamate racemase (EC 5.1.1.3). Genes: murI (SAMN05446037_1003286, A0A239BI12)
  L-glutamate = D-glutamate [RHEA:12813]
Member: UDP-N-acetylmuramoyl-L-alanine--D-glutamate ligase (EC 6.3.2.9). Genes: murD (SAMN05446037_1006198, A0A239CYS8)
  UDP-N-acetyl-alpha-D-muramoyl-L-alanine + D-glutamate + ATP = UDP-N-acetyl-alpha-D-muramoyl-L-alanyl-D-glutamate + ADP + phosphate + H(+) [RHEA:16429]
Member: UDP-N-acetylglucosamine 1-carboxyvinyltransferase (EC 2.5.1.7). Genes: murA (SAMN05446037_1006195, A0A239CXG1), murA (SAMN05446037_1011109, A0A239F0X7), murA (SAMN05446037_101266, A0A239F9S7)
  phosphoenolpyruvate + UDP-N-acetyl-alpha-D-glucosamine = UDP-N-acetyl-3-O-(1-carboxyvinyl)-alpha-D-glucosamine + phosphate [RHEA:18681]
Member: UDP-N-acetylmuramate--L-alanine ligase (EC 6.3.2.8). Genes: murC (SAMN05446037_101077, A0A239EK84)
  UDP-N-acetyl-alpha-D-muramate + L-alanine + ATP = UDP-N-acetyl-alpha-D-muramoyl-L-alanine + ADP + phosphate + H(+) [RHEA:23372]
Member: UDP-N-acetylmuramoyl-L-alanyl-D-glutamate--2,6-diaminopimelate ligase (EC 6.3.2.13). Genes: murE (SAMN05446037_1006201, A0A239CWT2)
  UDP-N-acetyl-alpha-D-muramoyl-L-alanyl-D-glutamate + meso-2,6-diaminopimelate + ATP = UDP-N-acetyl-alpha-D-muramoyl-L-alanyl-gamma-D-glutamyl-meso-2,6-diaminopimelate + ADP + phosphate + H(+) [RHEA:23676]
Member: peptidoglycan glycosyltransferase (EC 2.4.99.28). Genes: rodA (SAMN05446037_1003295, A0A239BHZ4), SAMN05446037_1008165 (A0A239DVC7), SAMN05446037_100998 (A0A239E6K6)
  [GlcNAc-(1->4)-Mur2Ac(oyl-L-Ala-gamma-D-Glu-L-Lys-D-Ala-D-Ala)](n)-di-trans,octa-cis-undecaprenyl diphosphate + beta-D-GlcNAc-(1->4)-Mur2Ac(oyl-L-Ala-gamma-D-Glu-L-Lys-D-Ala-D-Ala)-di-trans,octa-cis-undecaprenyl diphosphate = [GlcNAc-(1->4)-Mur2Ac(oyl-L-Ala-gamma-D-Glu-L-Lys-D-Ala-D-Ala)](n+1)-di-trans,octa-cis-undecaprenyl diphosphate + di-trans,octa-cis-undecaprenyl diphosphate + H(+) [RHEA:23708]
Member: UDP-N-acetylmuramoyl-tripeptide--D-alanyl-D-alanine ligase (EC 6.3.2.10). Genes: murF (SAMN05446037_1006200, A0A239CX94), murF (SAMN05446037_10529, A0A239KTQ8)
  D-alanyl-D-alanine + UDP-N-acetyl-alpha-D-muramoyl-L-alanyl-gamma-D-glutamyl-meso-2,6-diaminopimelate + ATP = UDP-N-acetyl-alpha-D-muramoyl-L-alanyl-gamma-D-glutamyl-meso-2,6-diaminopimeloyl-D-alanyl-D-alanine + ADP + phosphate + H(+) [RHEA:28374]
Member: phospho-N-acetylmuramoyl-pentapeptide-transferase (EC 2.7.8.13). Genes: mraY (SAMN05446037_1006199, A0A239CW92)
  UDP-N-acetyl-alpha-D-muramoyl-L-alanyl-gamma-D-glutamyl-meso-2,6-diaminopimeloyl-D-alanyl-D-alanine + di-trans,octa-cis-undecaprenyl phosphate = di-trans,octa-cis-undecaprenyl diphospho-N-acetyl-alpha-D-muramoyl-L-alanyl-D-glutamyl-meso-2,6-diaminopimeloyl-D-alanyl-D-alanine + UMP [RHEA:28386]
Member: undecaprenyldiphospho-muramoylpentapeptide beta-N-acetylglucosaminyltransferase (EC 2.4.1.227). Genes: murG (SAMN05446037_1006196, A0A239CWM1)
  di-trans,octa-cis-undecaprenyl diphospho-N-acetyl-alpha-D-muramoyl-L-alanyl-D-glutamyl-meso-2,6-diaminopimeloyl-D-alanyl-D-alanine + UDP-N-acetyl-alpha-D-glucosamine = di-trans,octa-cis-undecaprenyl diphospho-[N-acetyl-alpha-D-glucosaminyl-(1->4)]-N-acetyl-alpha-D-muramoyl-L-alanyl-D-glutamyl-meso-2,6-diaminopimeloyl-D-alanyl-D-alanine + UDP + H(+) [RHEA:31227]
Other members. Genes: SAMN05446037_1001152 (A0A238ZV50), SAMN05446037_1001144 (A0A238ZVZ0), murE (SAMN05446037_1001385, A0A239A8H8), SAMN05446037_1002161 (A0A239AQB4), SAMN05446037_1003137 (A0A239BBJ7), SAMN05446037_1007129 (A0A239DFC2), SAMN05446037_100885 (A0A239DS16), SAMN05446037_1009146 (A0A239EAC1), SAMN05446037_10312 (A0A239IVV5), SAMN05446037_10477 (A0A239KGS4)
